# Lipoic acid metabolism - Anaplasma marginale Florida
KEGG pathway amf00785
Organism: Anaplasma marginale Florida (Prokaryotes > Bacteria > Alphaproteobacteria > Anaplasma)
The steps and any description are KEGG's general ones. This genome's genes are matched to them by orthology.
Class: Metabolism > Metabolism of cofactors and vitamins

Pyruvate oxidation, pyruvate => acetyl-CoA (module M00307, complete in this genome)
1. Pyruvate + Thiamin diphosphate => 2-(alpha-Hydroxyethyl)thiamine diphosphate. Pyruvate + Thiamin diphosphate <=> 2-(alpha-Hydroxyethyl)thiamine diphosphate + CO2 (R00014, EC 1.2.4.1). Catalysed by pyruvate dehydrogenase E1 component subunit alpha: pdhA (AMF_071); pyruvate dehydrogenase E1 component subunit beta: pdhB (AMF_1025).
2. 2-(alpha-Hydroxyethyl)thiamine diphosphate + Enzyme N6-(lipoyl)lysine <=> [Dihydrolipoyllysine-residue acetyltransferase] S-acetyldihydrolipoyllysine + Thiamin diphosphate (R03270, EC 1.2.4.1). Catalysed by pyruvate dehydrogenase E1 component subunit alpha: pdhA; pyruvate dehydrogenase E1 component subunit beta: pdhB.
3. [Dihydrolipoyllysine-residue acetyltransferase] S-acetyldihydrolipoyllysine => Acetyl-CoA + Enzyme N6-(dihydrolipoyl)lysine. Acetyl-CoA + Enzyme N6-(dihydrolipoyl)lysine <=> CoA + [Dihydrolipoyllysine-residue acetyltransferase] S-acetyldihydrolipoyllysine (R02569, EC 2.3.1.12). Catalysed by pyruvate dehydrogenase E2 component (dihydrolipoyllysine-residue acetyltransferase): pdhC (AMF_900).
  Alternative to steps 1-3: Pyruvate => Acetyl-CoA. Pyruvate + CoA + NAD+ <=> Acetyl-CoA + CO2 + NADH + H+ (R00209, EC 1.2.1.104). Catalysed by pyruvate dehydrogenase E1 component subunit alpha: pdhA; pyruvate dehydrogenase E1 component subunit beta: pdhB; dihydrolipoyl dehydrogenase: pdhD (AMF_156), lpdA (AMF_591); pyruvate dehydrogenase E2 component (dihydrolipoyllysine-residue acetyltransferase): pdhC.
4. Enzyme N6-(dihydrolipoyl)lysine <=> Enzyme N6-(lipoyl)lysine. Enzyme N6-(dihydrolipoyl)lysine + NAD+ <=> Enzyme N6-(lipoyl)lysine + NADH + H+ (R07618, EC 1.8.1.4). Catalysed by dihydrolipoyl dehydrogenase: pdhD, lpdA.

Lipoic acid biosynthesis, plants and bacteria, octanoyl-ACP => dihydrolipoyl-E2/H (module M00881, complete in this genome)
1. Octanoyl-[acp] => [Lipoyl-carrier protein E2]-N6-octanoyl-L-lysine. Octanoyl-[acp] + Lipoyl-carrier protein E2 <=> [Lipoyl-carrier protein E2]-N6-octanoyl-L-lysine + Acyl-carrier protein (R12427, EC 2.3.1.181). Catalysed by lipoyl(octanoyl) transferase: lipB (AMF_722).
2. [Lipoyl-carrier protein E2]-N6-octanoyl-L-lysine => Enzyme N6-(dihydrolipoyl)lysine. [Lipoyl-carrier protein E2]-N6-octanoyl-L-lysine + [Fe-S] cluster scaffold protein carrying a [4Fe-4S]2+ cluster + 2 S-Adenosyl-L-methionine + 2 Reduced [2Fe-2S] ferredoxin + 8 H+ <=> Enzyme N6-(dihydrolipoyl)lysine + [Fe-S] cluster scaffold protein + 2 Hydrogen sulfide + 4 Fe2+ + 2 L-Methionine + 2 5'-Deoxyadenosine + 2 Oxidized [2Fe-2S] ferredoxin (R12423, EC 2.8.1.8). Catalysed by lipoyl synthase: lipA (AMF_610).
3. From the substrate of step 1: Octanoyl-[acp] => [Glycine cleavage system H]-N6-octanoyl-L-lysine. Octanoyl-[acp] + Glycine cleavage system H <=> [Glycine cleavage system H]-N6-octanoyl-L-lysine + Acyl-carrier protein (R12428, EC 2.3.1.181). Catalysed by lipoyl(octanoyl) transferase: lipB.
4. [Glycine cleavage system H]-N6-octanoyl-L-lysine => Dihydrolipoylprotein. [Glycine cleavage system H]-N6-octanoyl-L-lysine + [Fe-S] cluster scaffold protein carrying a [4Fe-4S]2+ cluster + 2 S-Adenosyl-L-methionine + 2 Reduced [2Fe-2S] ferredoxin + 8 H+ <=> Dihydrolipoylprotein + [Fe-S] cluster scaffold protein + 2 Hydrogen sulfide + 4 Fe2+ + 2 L-Methionine + 2 5'-Deoxyadenosine + 2 Oxidized [2Fe-2S] ferredoxin (R12424, EC 2.8.1.8). Catalysed by lipoyl synthase: lipA.

Further reactions
  Dihydrolipoylprotein <=> Lipoylprotein. Dihydrolipoylprotein + NAD+ <=> Lipoylprotein + NADH + H+ (R03815, EC 1.8.1.4). Catalysed by dihydrolipoyl dehydrogenase: pdhD, lpdA.
  2-Oxoglutarate + Thiamin diphosphate => 3-Carboxy-1-hydroxypropyl-ThPP. 2-Oxoglutarate + Thiamin diphosphate <=> 3-Carboxy-1-hydroxypropyl-ThPP + CO2 (R00621, EC 1.2.4.2). Catalysed by 2-oxoglutarate dehydrogenase E1 component: sucA (AMF_295).
  3-Carboxy-1-hydroxypropyl-ThPP + Enzyme N6-(lipoyl)lysine <=> [Dihydrolipoyllysine-residue succinyltransferase] S-succinyldihydrolipoyllysine + Thiamin diphosphate (R03316, EC 1.2.4.2). Catalysed by 2-oxoglutarate dehydrogenase E1 component: sucA.
  [Dihydrolipoyllysine-residue succinyltransferase] S-glutaryldihydrolipoyllysine => Enzyme N6-(dihydrolipoyl)lysine + Glutaryl-CoA. Glutaryl-CoA + Enzyme N6-(dihydrolipoyl)lysine <=> CoA + [Dihydrolipoyllysine-residue succinyltransferase] S-glutaryldihydrolipoyllysine (R02571, EC 2.3.1.61). Catalysed by 2-oxoglutarate dehydrogenase E2 component (dihydrolipoamide succinyltransferase): sucB (AMF_821).
  [Dihydrolipoyllysine-residue succinyltransferase] S-succinyldihydrolipoyllysine => Succinyl-CoA + Enzyme N6-(dihydrolipoyl)lysine. Succinyl-CoA + Enzyme N6-(dihydrolipoyl)lysine <=> CoA + [Dihydrolipoyllysine-residue succinyltransferase] S-succinyldihydrolipoyllysine (R02570, EC 2.3.1.61). Catalysed by 2-oxoglutarate dehydrogenase E2 component (dihydrolipoamide succinyltransferase): sucB.

Modules complete in this genome
  Pyruvate oxidation, pyruvate => acetyl-CoA (M00307)
  Lipoic acid biosynthesis, plants and bacteria, octanoyl-ACP => dihydrolipoyl-E2/H (M00881)
